Organism: Rosa multiflora
Source: RmultifloraCyc enzyme list, placed on PMN pathways by enzyme name (computationally predicted pathway/genome database)
The source copy stores no step order; order and directions below are inferred from shared metabolites.

Reactions in order:
1. H2O + 3-phospho-D-glycerate => D-glycerate + phosphate (EC 3.1.3.38; location: periplasm (sensu Gram-negative Bacteria))
   no enzyme is linked to this step in the database
2. D-glycerate + NAD(P)+ <=> hydroxypyruvate + NAD(P)H + H+ (EC 1.1.1.81)
   enzyme: hydroxypyruvate reductase, encoded by RMU_SC0000144.1_G000017, RMU_SC0000144.1_G000025, RMU_SC0006343.1_G000010, RMU_SC0001144.1_G000033, RMU_SC0001144.1_G000038, RMU_SC0001144.1_G000039, RMU_SC0001144.1_G000040, RMU_SC0025960.1_G000001, RMU_SC0027991.1_G000001, RMU_SC0039275.1_G000002, RMU_CO8043636.1_G000001, RMU_SC0003137.1_G000016, RMU_SC0003804.1_G000015, RMU_SC0010783.1_G000002, RMU_SSC0000403.1_G000015
3. glycine + hydroxypyruvate <=> glyoxylate + L-serine (EC 2.6.1.45)
   enzyme: serine-glyoxylate aminotransferase, encoded by RMU_SC0004083.1_G000010, RMU_CO8407365.1_G000001
4. L-alanine + hydroxypyruvate <=> pyruvate + L-serine (EC 2.6.1.51)
   no enzyme is linked to this step in the database
   follows step 2

Genes (17): RMU_SC0000144.1_G000017, RMU_SC0000144.1_G000025, RMU_SC0006343.1_G000010, RMU_SC0001144.1_G000033, RMU_SC0001144.1_G000038, RMU_SC0001144.1_G000039, RMU_SC0001144.1_G000040, RMU_SC0025960.1_G000001, RMU_SC0027991.1_G000001, RMU_SC0039275.1_G000002, RMU_CO8043636.1_G000001, RMU_SC0003137.1_G000016, RMU_SC0003804.1_G000015, RMU_SC0010783.1_G000002, RMU_SSC0000403.1_G000015, RMU_SC0004083.1_G000010, RMU_CO8407365.1_G000001

Pathway name: L-serine biosynthesis II

Identifier: PWY-8011
Synonyms: glycerate–serine pathway
Pathway class: L-serine Biosynthesis
Linked pathways: 3-phospho-D-glycerate -> glycolysis IV (plant cytosol)
Expected taxonomic range: Viridiplantae
Expected taxonomic range: Viridiplantae
References: PMID 29593770, 10970181, 9177031, 21205613, 23098902, 13385257, 4315933

Summary (from the reference record of this pathway):
General Background L-serine biosynthesis is a major metabolic pathway in many organisms. Its end product, L-serine, is not only used in protein synthesis, but also as a precursor for the biosynthesis of glycine, cysteine, tryptophan, and phospholipids. In addition, it directly or indirectly serves as a source of one-carbon units for the biosynthesis of various compounds. Three different L-serine biosynthetic pathways operate in plants. The best studied pathway occurs in relation to photorespiration, where serine is formed from two molecules of glycine. Another pathway, which operates in plastids and forms 3-phosphooxypyruvate as an intermediate, is described in L-serine biosynthesis I. The third pathway, described here, is initiated in the cytosol and involves a (R)-glycerate intermediate. Sbout This Pathway The glycerate–serine pathway is initiated in the cytosol by the enzyme EC 3.1.3.38, 3-phosphoglycerate phosphatase (PGA phosphatase). This enzyme, which has been described in 1971 [PMID 10970181], has not been studied since and the gene encoding it is not known yet. The enzyme has a broad specificity, but 3-phospho-D-glycerate is its preferred substrate. It is confined to the cytosol and is active at low pH (optimum pH 5.9). Its activity was found high in a C4 plant (sorghum), where serine formation via the photorespiratory pathway is very limited due to a low or absent photorespiration. So far PGA phosphatase has only been reported from plants. The second step of the pathway is catalyzed by isoforms of glycerate dehydrogenase/hydroxypyruvate reductases (HPRs). Three isoforms of hydroxypyruvate reductase have been described in plants - a peroxisomal form (HPR1) [PMID 9177031], a cytosolic form (HPR2) [PMID 3548703, 3281657, 16667010, 2039466, 18952776], and a plastidal form (HPR3) [PMID 16666441, 21205613]. While the cytosolic isoform is the most relevant to this cytosolic pathway, it is not impossible that the pathway occurs under certain conditions also in the peroxisome or plastid [PMID 29593770]. Enzymes catalyzing the last step of the pathway, aminotransferases that form L-serine from hydroxypyruvate, exist in the peroxisome, cytosol and plastid [PMID 21205613]. The reaction can proceed with either L-alanine (EC 2.6.1.51, serine—pyruvate transaminase) or glycine (EC 2.6.1.45, serine—glyoxylate transaminase) as the amino group donor. The Arabidopsis enzyme AGT1, which is classified as EC 2.6.1.14, asparagine—oxo-acid transaminase, can transaminate hydroxypyruvate using L-alanine, L-asparagine, glycine and other amino acids [PMID 23098902]. While the first enzyme of the pathway has so far been described only from plants, the later steps of the pathway, resulting in the production of L-serine from (R)-glycerate, have been described from animals [PMID 13385257] and bacteria [PMID 4315933].
